MapMan bin: External stimuli response > temperature > sensing and signalling > temperature sensor protein (CNGC2)
Species: Chenopodium quinoa
Database: MapMan bin assignment (MapMan store resource 546)
Identifier: 26.4.1.1
Parent bin: External stimuli response > temperature > sensing and signalling

Genes assigned to this bin (1):
- aur62018142-ra
